Citric Acid Cycle in Oligotropha carboxidovorans OM5
Subsystem of EMBL GEMs Oligotropha carboxidovorans OM5, a genome-scale metabolic model of Oligotropha carboxidovorans OM5. It holds 9 reactions and 13 genes.
The model file names no subsystems; reactions are grouped by the subsystem or pathway that their identifiers have in BiGG, VMH, KEGG or MetaCyc, so a group may be only a fragment of its pathway.

1. Oxoglutarate dehydrogenase (dihydrolipoamide S-succinyltransferase) (AKGDb), EC 2.3.1.61
   CoA + S Succinyldihydrolipoamide -> Succinyl-CoA + Dihydrolipoamide  (cytosol)
   Genes: WP_012561758.1 or WP_012562184.1

2. Succinyl-CoA synthetase (ADP-forming) (SUCOAS), EC 6.2.1.5
   ATP + CoA + Succinate <-> ADP + Phosphate + Succinyl-CoA  (cytosol)
   Genes: (WP_012563692.1 and WP_012563693.1) or (WP_012563693.1 and WP_012563704.1) or (WP_012563873.1 and WP_012563874.1)

3. Fumarase (FUM), EC 4.2.1.2
   Fumarate + H2O <-> L-Malate  (cytosol)
   Genes: WP_012562435.1 or WP_012562570.1

4. Malate dehydrogenase (MDH), EC 1.1.1.37
   L-Malate + NAD+ <-> H+ + NADH + Oxaloacetate  (cytosol)
   Genes: WP_013913418.1

5. Citrate synthase (CS), EC 2.3.3.3
   Acetyl-CoA + H2O + Oxaloacetate -> Citrate + CoA + H+  (cytosol)
   Genes: WP_012563118.1

6. Aconitase (ACONT), EC 4.2.1.3
   Citrate <-> Isocitrate  (cytosol)
   Genes: WP_012561746.1

7. Aconitase (half-reaction B, Isocitrate hydro-lyase) (ACONTb), EC 4.2.1.3
   Cis-Aconitate + H2O <-> Isocitrate  (cytosol)
   Genes: WP_012561746.1

8. Isocitrate dehydrogenase (NADP) (ICDHyr), EC 1.1.1.42
   Isocitrate + NADP+ <-> 2-Oxoglutarate + CO2 + NADPH  (cytosol)
   Genes: WP_012562601.1

9. Aconitase (half-reaction A, Citrate hydro-lyase) (ACONTa), EC 4.2.1.3
   Citrate <-> Cis-Aconitate + H2O  (cytosol)
   Genes: WP_012561746.1